A KEGG organism pathway
Organism: Actinomyces lilanjuaniae (Prokaryotes > Bacteria > Actinomycetota > Actinomyces)
Genes are placed on KEGG's reference pathway by orthology. The organism may not use every step.
Only part of this genome's gene assignments is listed here.

## Reaction sequence 1 (genes listed for only part of it)
Step 1: D-Glucose 1-phosphate => dTDP-glucose. dTTP + D-Glucose 1-phosphate <=> Diphosphate + dTDP-glucose (R02328, EC 2.7.7.24). Catalysed by glucose-1-phosphate thymidylyltransferase: rfbA (D5R93_09935).
Step 2: dTDP-glucose => dTDP-4-oxo-6-deoxy-D-glucose. dTDP-glucose <=> dTDP-4-oxo-6-deoxy-D-glucose + H2O (R06513, EC 4.2.1.46). Catalysed by dTDP-glucose 4,6-dehydratase: rfbB (D5R93_10020).
Step 3: dTDP-4-oxo-6-deoxy-D-glucose => dTDP-4-dehydro-beta-L-rhamnose. Reaction R06514.
Step 4: dTDP-4-dehydro-beta-L-rhamnose => dTDP-L-rhamnose. Reaction R02777.

## Further reactions
  D-Glucose => D-Glucose 6-phosphate. ATP + D-Glucose <=> ADP + D-Glucose 6-phosphate (R00299, EC 2.7.1.2). Catalysed by glucokinase: D5R93_00250.

The pathway described above: Streptomycin biosynthesis - Actinomyces lilanjuaniae
KEGG pathway alil00521
Class: Metabolism > Biosynthesis of other secondary metabolites

## Modules complete in this genome
  dTDP-L-Rha biosynthesis, Glc-1P => dTDP-L-Rha (M00793)
